# Ribosome biogenesis in eukaryotes - Cupriavidus pinatubonensis JMP134
KEGG pathway reu03008
Organism: Cupriavidus pinatubonensis JMP134 (Prokaryotes > Bacteria > Betaproteobacteria > Cupriavidus)
The steps and any description are KEGG's general ones. This genome's genes are matched to them by orthology.
Class: Genetic Information Processing > Translation

Genes:
Reut_A2252: RNAse III [K03685; EC 3.1.26.3]
Reut_A0907: Exonuclease [K13288; EC 3.1.-.-]
